Organism: Coffea canephora
Source: MapMan bin assignment (PLAZA 5.0)

Genes assigned to this bin (1):
- Cc11_g17290

MapMan bin: Photosynthesis > photophosphorylation > chlororespiration > NADH dehydrogenase-like (NDH) complex > lumen subcomplex L > component PnsL5
Identifier: 1.1.8.1.4.5
Parent bin: Photosynthesis > photophosphorylation > chlororespiration > NADH dehydrogenase-like (NDH) complex > lumen subcomplex L
